Riboflavin biosynthesis in Bradyrhizobium oligotrophicum S58

Class: Cofactor biosynthesis. Proteins placed by automatic annotation (unreviewed entries).

Sub-pathway: 2-hydroxy-3-oxobutyl phosphate from D-ribulose 5-phosphate
Step 1 of 1: 3,4-dihydroxy-2-butanone-4-phosphate synthase (EC 4.1.99.12). Genes: S58_53930 (M4ZCZ9)
  D-ribulose 5-phosphate = (2S)-2-hydroxy-3-oxobutyl phosphate + formate + H(+) [RHEA:18457]

Sub-pathway: 5-amino-6-(D-ribitylamino)uracil from GTP
Step 2 of 4: diaminohydroxyphosphoribosylaminopyrimidine deaminase (EC 3.5.4.26); 5-amino-6-(5-phosphoribosylamino)uracil reductase (EC 1.1.1.193). Genes: S58_33190 (M4Z851)
  2,5-diamino-6-hydroxy-4-(5-phosphoribosylamino)-pyrimidine + H2O + H(+) = 5-amino-6-(5-phospho-D-ribosylamino)uracil + NH4(+) [RHEA:21868]
  5-amino-6-(5-phospho-D-ribitylamino)uracil + NADP(+) = 5-amino-6-(5-phospho-D-ribosylamino)uracil + NADPH + H(+) [RHEA:17845]

Sub-pathway: riboflavin from 2-hydroxy-3-oxobutyl phosphate and 5-amino-6-(D-ribitylamino)uracil
Step 1 of 2: 6,7-dimethyl-8-ribityllumazine synthase (EC 2.5.1.78). Genes: ribH (S58_33210, M4Z6X8), ribH (S58_62060, M5A083)
  (2S)-2-hydroxy-3-oxobutyl phosphate + 5-amino-6-(D-ribitylamino)uracil = 6,7-dimethyl-8-(1-D-ribityl)lumazine + phosphate + 2 H2O + H(+) [RHEA:26152]

Not placed at a step:
Other members. Genes: S58_57550 (M4ZD58)
